# Tryptophan metabolism - Thermobifida fusca
KEGG pathway tfu00380
Organism: Thermobifida fusca (Prokaryotes > Bacteria > Actinomycetota > Thermobifida)
Projected from a reference pathway through KEGG orthologs, so not all of it need apply to this organism.
Class: Metabolism > Amino acid metabolism

[Reactions]
  L-Tryptophan => L-Formylkynurenine. L-Tryptophan + Oxygen <=> L-Formylkynurenine (R00678, EC 1.13.11.11). Catalysed by tryptophan 2,3-dioxygenase: Tfu_0921.
  3-Hydroxy-L-kynurenine => 3-Hydroxyanthranilate. 3-Hydroxy-L-kynurenine + H2O <=> 3-Hydroxyanthranilate + L-Alanine (R02668, EC 3.7.1.3). Catalysed by kynureninase: Tfu_0922.
  3-Hydroxyanthranilate => Cinnavalininate. 2 3-Hydroxyanthranilate + 4 Oxygen <=> Cinnavalininate + 2 Superoxide + 2 Hydrogen peroxide + 2 H+ (R02670, EC 1.11.1.6). Catalysed by catalase: Tfu_1649.
  Indole-3-acetaldehyde => Indole-3-acetate. Indole-3-acetaldehyde + NAD+ + H2O <=> Indole-3-acetate + NADH + H+ (R02678, EC 1.2.1.3). Catalysed by aldehyde dehydrogenase (NAD+): Tfu_1471, Tfu_1776.
  (Indol-3-yl)acetamide => Indole-3-acetate. (Indol-3-yl)acetamide + H2O <=> Indole-3-acetate + Ammonia (R03096, EC 3.5.1.4). Catalysed by amidase: Tfu_1572, Tfu_2207.
  L-Formylkynurenine => Formylanthranilate. L-Formylkynurenine + H2O <=> Formylanthranilate + L-Alanine (R03936, EC 3.7.1.3). Catalysed by kynureninase: Tfu_0922.
  L-Kynurenine => Anthranilate. L-Kynurenine + H2O <=> Anthranilate + L-Alanine (R00987, EC 3.7.1.3). Catalysed by kynureninase: Tfu_0922.
  2-Oxoadipate => Glutaryl-CoA. 2-Oxoadipate + CoA + NAD+ <=> Glutaryl-CoA + CO2 + NADH + H+ (R01933, EC 1.2.1.-). Catalysed by dihydrolipoyl dehydrogenase: Tfu_0994.
  Glutaryl-CoA => Crotonoyl-CoA. Glutaryl-CoA + Electron-transferring flavoprotein <=> Crotonoyl-CoA + Reduced electron-transferring flavoprotein + CO2 (R02488, EC 1.3.8.6). Catalysed by glutaryl-CoA dehydrogenase: Tfu_1068.
  Crotonoyl-CoA => (S)-3-Hydroxybutanoyl-CoA. (S)-3-Hydroxybutanoyl-CoA <=> Crotonoyl-CoA + H2O (R03026, EC 4.2.1.17). Catalysed by enoyl-CoA hydratase: Tfu_0067, Tfu_0590.
  Acetoacetyl-CoA => Acetyl-CoA. 2 Acetyl-CoA <=> CoA + Acetoacetyl-CoA (R00238, EC 2.3.1.9). Catalysed by acetyl-CoA C-acetyltransferase: Tfu_0436, Tfu_1520, Tfu_2394.
  5-Hydroxyindoleacetaldehyde => 5-Hydroxyindoleacetate. 5-Hydroxyindoleacetaldehyde + NAD+ + H2O <=> 5-Hydroxyindoleacetate + H+ + NADH (R04903, EC 1.2.1.3). Catalysed by aldehyde dehydrogenase (NAD+): Tfu_1471, Tfu_1776.
